Photosynthesis > photophosphorylation > ATP synthase complex > peripheral CF1 subcomplex > subunit alpha
Lotus japonicus, MapMan bin assignment (MapMan store resource 543)

Identifier: 1.1.9.2.1
Parent bin: Photosynthesis > photophosphorylation > ATP synthase complex > peripheral CF1 subcomplex

Genes assigned to this bin (1):
- atpA (ATP synthase CF1 alpha chain)
